A KEGG organism pathway
Organism: Pseudoalteromonas tunicata (Prokaryotes > Bacteria > other Gammaproteobacteria > Pseudoalteromonas)
Projected from a reference pathway through KEGG orthologs, so not all of it need apply to this organism.

[Genes]
- secY (PTUN_a0308): preprotein translocase subunit SecY [K03076]
- secE (PTUN_a3938): preprotein translocase subunit SecE [K03073]
- secG (PTUN_a1393): preprotein translocase subunit SecG [K03075]
- secD (PTUN_a2610): preprotein translocase subunit SecD [K03072]
- secD (PTUN_a3609): preprotein translocase subunit SecD [K03072]
- secF (PTUN_a2612): preprotein translocase subunit SecF [K03074]
- secF (PTUN_a3608): preprotein translocase subunit SecF [K03074]
- yajC (PTUN_a3611): preprotein translocase subunit YajC [K03210]
- yidC (PTUN_a4284): YidC/Oxa1 family membrane protein insertase [K03217]
- secA (PTUN_a0582): preprotein translocase subunit SecA [K03070; EC 7.4.2.8]
- secB (PTUN_a3513): preprotein translocase subunit SecB [K03071]
- ffh (PTUN_a1407): signal recognition particle subunit SRP54 [K03106; EC 3.6.5.4]
- ftsY (PTUN_a3526): fused signal recognition particle receptor [K03110]
- PTUN_a4006: hypothetical protein [K03116]
- tatB (PTUN_a4007): sec-independent protein translocase protein TatB [K03117]
- tatC (PTUN_a4008): sec-independent protein translocase protein TatC [K03118]
- PTUN_a3478: hypothetical protein [K03100; EC 3.4.21.89]
- lepB (PTUN_a3242): signal peptidase I [K03100; EC 3.4.21.89]
- lepB (PTUN_b0376): signal peptidase I [K03100; EC 3.4.21.89]
- lspA (PTUN_a3009): signal peptidase II [K03101; EC 3.4.23.36]

The pathway described above: Protein export - Pseudoalteromonas tunicata
KEGG pathway ptu03060
Class: Genetic Information Processing > Folding, sorting and degradation
